Complex: Predicted complex GPAM-RAB3GAP1-RAB3GAP2-SARS1 and others
Organism: Homo sapiens
Complex Portal accession: CPX-16140

Components:
SARS1 (Serine--tRNA ligase, cytoplasmic, UniProt P49591)
RAB3GAP1 (Rab3 GTPase-activating protein catalytic subunit, UniProt Q15042)
SIRT2 (NAD-dependent protein deacetylase sirtuin-2, UniProt Q8IXJ6)
RAB3GAP2 (Rab3 GTPase-activating protein non-catalytic subunit, UniProt Q9H2M9)
GPAM (Glycerol-3-phosphate acyltransferase 1, mitochondrial, UniProt Q9HCL2)

hu.MAP: huMAP3_11130.1
Evidence: machine learning method evidence used in automatic assertion (ECO:0008004)